Glutathione metabolism in Acinetobacter courvalinii

Class: Sulfur metabolism. Proteins placed by automatic annotation (unreviewed entries).

Member: glutathione gamma-glutamate hydrolase (EC 3.4.19.13); gamma-glutamyltransferase (EC 2.3.2.2). Genes: F888_01448 (N9PYR1)
  glutathione + H2O = L-cysteinylglycine + L-glutamate [RHEA:28807]
  an N-terminal (5-L-glutamyl)-[peptide] + an alpha-amino acid = 5-L-glutamyl amino acid + an N-terminal L-alpha-aminoacyl-[peptide] [RHEA:23904]
  an S-substituted glutathione + H2O = an S-substituted L-cysteinylglycine + L-glutamate [RHEA:59468]
